Dimethylallyl diphosphate biosynthesis in Rhizobium etli CFN 42

Class: Isoprenoid biosynthesis. Proteins placed by automatic annotation (unreviewed entries).

Sub-pathway: dimethylallyl diphosphate from (2E)-4-hydroxy-3-methylbutenyl diphosphate
Step 1 of 1: 4-hydroxy-3-methylbut-2-enyl diphosphate reductase (EC 1.17.7.4). Genes: lytB (RHE_CH00961, Q2KBL4)
  dimethylallyl diphosphate + 2 oxidized [2Fe-2S]-[ferredoxin] + H2O = (2E)-4-hydroxy-3-methylbut-2-enyl diphosphate + 2 reduced [2Fe-2S]-[ferredoxin] + 2 H(+) [RHEA:24825]
  isopentenyl diphosphate + 2 oxidized [2Fe-2S]-[ferredoxin] + H2O = (2E)-4-hydroxy-3-methylbut-2-enyl diphosphate + 2 reduced [2Fe-2S]-[ferredoxin] + 2 H(+) [RHEA:24488]
